Glycerophospholipid metabolism in Paracoccus sediminis DSM 26170
Subsystem of EMBL GEMs Paracoccus sediminis DSM 26170, a genome-scale metabolic model of Paracoccus sediminis DSM 26170. It holds 107 reactions and 12 genes.
The model file names no subsystems; reactions are grouped by the subsystem or pathway that their identifiers have in BiGG, VMH, KEGG or MetaCyc, so a group may be only a fragment of its pathway.

1. 2-acyl-glycerophospho-ethanolamine acyltransferase (n-C14:0) (2AGPEAT140)
   2-Acyl-sn-glycero-3-phosphoethanolamine (n-C14:0) + ATP + Tetradecanoate (n-C14:0) => AMP + Phosphatidylethanolamine (ditetradecanoyl, n-C14:0) + Diphosphate  (cytosol)

2. 2-acyl-glycerophospho-ethanolamine acyltransferase (n-C16:1) (2AGPEAT161)
   2-Acyl-sn-glycero-3-phosphoethanolamine (n-C16:1) + ATP + Hexadecenoate (n-C16:1) => AMP + Phosphatidylethanolamine (dihexadec-9enoyl, n-C16:1) + Diphosphate  (cytosol)

3. Acyl-(acyl carrier protein):phosphate acyltransferase (C12:0) (ACPPAT120)
   Dodecanoyl-ACP (n-C12:0ACP) + H+ + Phosphate => Acyl carrier protein + Dodecanoly-phosphate (n-C12:0)  (cytosol)
   Genes: WP_089388429.1 or (WP_089387089.1 and WP_089388429.1)

4. Acyl-phosphate:glycerol-3-phosphate acyltransferase (C12:0) (APG3PAT120)
   Dodecanoly-phosphate (n-C12:0) + Glycerol 3-phosphate => 1-dodecanoyl-sn-glycerol 3-phosphate + H+ + Phosphate  (cytosol)
   Genes: WP_089386218.1

5. 1-tetradecanoyl-sn-glycerol 3-phosphate O-acyltransferase (n-C12:0) (AGPAT120), EC 2.3.1.51
   1-dodecanoyl-sn-glycerol 3-phosphate + Dodecanoyl-ACP (n-C12:0ACP) => Acyl carrier protein + 1,2-didodecanoyl-sn-glycerol 3-phosphate  (cytosol)
   Genes: WP_089387596.1

6. CDP-diacylglycerol synthetase (n-C12:0) (DASYN120), EC 2.7.7.41
   CTP + H+ + 1,2-didodecanoyl-sn-glycerol 3-phosphate => CDP-1,2-didodecanoylglycerol + Diphosphate  (cytosol)
   Genes: WP_089388595.1

7. Phosphatidylglycerol synthase (n-C12:0) (PGSA120), EC 2.7.8.5
   CDP-1,2-didodecanoylglycerol + Glycerol 3-phosphate => CMP + H+ + Phosphatidylglycerophosphate (didodecanoyl, n-C12:0)  (cytosol)
   Genes: WP_089386209.1

8. Phosphatidylglycerol phosphate phosphatase (n-C14:0) (PGPP120), EC 3.1.3.27
   H2O + Phosphatidylglycerophosphate (didodecanoyl, n-C12:0) => Phosphatidylglycerol (didodecanoyl, n-C12:0) + Phosphate  (cytosol)
   Genes: WP_089386508.1

9. Phosphatidylserine syntase (n-C12:0) (PSSA120), EC 2.7.8.8
   CDP-1,2-didodecanoylglycerol + L-Serine => CMP + H+ + Phosphatidylserine (didodecanoyl, n-C12:0)  (cytosol)

10. Phosphatidylserine decarboxylase (n-C12:0) (PSD120), EC 4.1.1.65
   H+ + Phosphatidylserine (didodecanoyl, n-C12:0) => CO2 + Phosphatidylethanolamine (didodecanoyl, n-C12:0)  (cytosol)

11. Acyl-(acyl carrier protein):phosphate acyltransferase (C14:0) (ACPPAT140)
   H+ + Myristoyl-ACP (n-C14:0ACP) + Phosphate => Acyl carrier protein + Tetradecanoyl-phosphate (n-C14:0)  (cytosol)
   Genes: WP_089388429.1 or (WP_089387089.1 and WP_089388429.1)

12. Acyl-phosphate:glycerol-3-phosphate acyltransferase (C14:0) (APG3PAT140)
   Glycerol 3-phosphate + Tetradecanoyl-phosphate (n-C14:0) => 1-tetradecanoyl-sn-glycerol 3-phosphate + H+ + Phosphate  (cytosol)
   Genes: WP_089386218.1

13. 1-tetradecanoyl-sn-glycerol 3-phosphate O-acyltransferase (n-C14:0) (AGPAT140), EC 2.3.1.51
   1-tetradecanoyl-sn-glycerol 3-phosphate + Myristoyl-ACP (n-C14:0ACP) => Acyl carrier protein + 1,2-ditetradecanoyl-sn-glycerol 3-phosphate  (cytosol)
   Genes: WP_089387596.1

14. CDP-diacylglycerol synthetase (n-C14:0) (DASYN140), EC 2.7.7.41
   CTP + H+ + 1,2-ditetradecanoyl-sn-glycerol 3-phosphate => CDP-1,2-ditetradecanoylglycerol + Diphosphate  (cytosol)
   Genes: WP_089388595.1

15. Phosphatidylglycerol synthase (n-C14:0) (PGSA140)
   CDP-1,2-ditetradecanoylglycerol + Glycerol 3-phosphate => CMP + H+ + Phosphatidylglycerophosphate (ditetradecanoyl, n-C14:0)  (cytosol)
   Genes: WP_089386209.1

16. Phosphatidylglycerol phosphate phosphatase (n-C14:0) (PGPP140)
   H2O + Phosphatidylglycerophosphate (ditetradecanoyl, n-C14:0) => Phosphatidylglycerol (ditetradecanoyl, n-C14:0) + Phosphate  (cytosol)
   Genes: WP_089386508.1

17. Acyl-(acyl carrier protein):phosphate acyltransferase (C14:1) (ACPPAT141)
   H+ + Phosphate + Cis-tetradec-7-enoyl-[acyl-carrier protein] (n-C14:1) => Acyl carrier protein + Tetradecanoyl-phosphate (n-C14:1)  (cytosol)
   Genes: WP_089388429.1 or (WP_089387089.1 and WP_089388429.1)

18. Acyl-phosphate:glycerol-3-phosphate acyltransferase (C14:1) (APG3PAT141)
   Glycerol 3-phosphate + Tetradecanoyl-phosphate (n-C14:1) => 1-tetradec-7-enoyl-sn-glycerol 3-phosphate + H+ + Phosphate  (cytosol)
   Genes: WP_089386218.1

19. 1-tetradec-7-enoyl-sn-glycerol 3-phosphate O-acyltransferase (n-C14:1) (AGPAT141), EC 2.3.1.51
   1-tetradec-7-enoyl-sn-glycerol 3-phosphate + Cis-tetradec-7-enoyl-[acyl-carrier protein] (n-C14:1) => Acyl carrier protein + 1,2-ditetradec-7-enoyl-sn-glycerol 3-phosphate  (cytosol)
   Genes: WP_089387596.1

20. CDP-diacylglycerol synthetase (n-C14:1) (DASYN141), EC 2.7.7.41
   CTP + H+ + 1,2-ditetradec-7-enoyl-sn-glycerol 3-phosphate => CDP-1,2-ditetradec-7-enoylglycerol + Diphosphate  (cytosol)
   Genes: WP_089388595.1

21. Phosphatidylglycerol synthase (n-C14:1) (PGSA141)
   CDP-1,2-ditetradec-7-enoylglycerol + Glycerol 3-phosphate => CMP + H+ + Phosphatidylglycerophosphate (ditetradec-7-enoyl, n-C14:1)  (cytosol)
   Genes: WP_089386209.1

22. Phosphatidylglycerol phosphate phosphatase (n-C14:1) (PGPP141)
   H2O + Phosphatidylglycerophosphate (ditetradec-7-enoyl, n-C14:1) => Phosphatidylglycerol (ditetradec-7-enoyl, n-C14:1) + Phosphate  (cytosol)
   Genes: WP_089386508.1

23. Acyl-(acyl carrier protein):phosphate acyltransferase (C16:0) (ACPPAT160)
   H+ + Palmitoyl-ACP (n-C16:0ACP) + Phosphate => Acyl carrier protein + Hexadecanoyl-phosphate (n-C16:0)  (cytosol)
   Genes: WP_089388429.1 or (WP_089387089.1 and WP_089388429.1)

24. Acyl-phosphate:glycerol-3-phosphate acyltransferase (C16:0) (APG3PAT160)
   Glycerol 3-phosphate + Hexadecanoyl-phosphate (n-C16:0) => 1-hexadecanoyl-sn-glycerol 3-phosphate + H+ + Phosphate  (cytosol)
   Genes: WP_089386218.1

25. 1-hexadecanoyl-sn-glycerol 3-phosphate O-acyltransferase (n-C16:0) (AGPAT160), EC 2.3.1.51
   1-hexadecanoyl-sn-glycerol 3-phosphate + Palmitoyl-ACP (n-C16:0ACP) => Acyl carrier protein + 1,2-dihexadecanoyl-sn-glycerol 3-phosphate  (cytosol)
   Genes: WP_089387596.1

26. CDP-diacylglycerol synthetase (n-C16:0) (DASYN160), EC 2.7.7.41
   CTP + H+ + 1,2-dihexadecanoyl-sn-glycerol 3-phosphate => CDP-1,2-dihexadecanoylglycerol + Diphosphate  (cytosol)
   Genes: WP_089388595.1

27. Phosphatidylglycerol synthase (n-C16:0) (PGSA160), EC 2.7.8.5
   CDP-1,2-dihexadecanoylglycerol + Glycerol 3-phosphate => CMP + H+ + Phosphatidylglycerophosphate (dihexadecanoyl, n-C16:0)  (cytosol)
   Genes: WP_089386209.1

28. Phosphatidylglycerol phosphate phosphatase (n-C16:0) (PGPP160), EC 3.1.3.27
   H2O + Phosphatidylglycerophosphate (dihexadecanoyl, n-C16:0) => Phosphatidylglycerol (dihexadecanoyl, n-C16:0) + Phosphate  (cytosol)
   Genes: WP_089386508.1

29. Phosphatidylserine syntase (n-C16:0) (PSSA160), EC 2.7.8.8
   CDP-1,2-dihexadecanoylglycerol + L-Serine => CMP + H+ + Phosphatidylserine (dihexadecanoyl, n-C16:0)  (cytosol)

30. Phosphatidylserine decarboxylase (n-C16:0) (PSD160), EC 4.1.1.65
   H+ + Phosphatidylserine (dihexadecanoyl, n-C16:0) => CO2 + Phosphatidylethanolamine (dihexadecanoyl, n-C16:0)  (cytosol)

31. Acyl-(acyl carrier protein):phosphate acyltransferase (C16:1) (ACPPAT161)
   H+ + Cis-hexadec-9-enoyl-[acyl-carrier protein] (n-C16:1) + Phosphate => Acyl carrier protein + Hexadecanoyl-phosphate (n-C16:1)  (cytosol)
   Genes: WP_089388429.1 or (WP_089387089.1 and WP_089388429.1)

32. Acyl-phosphate:glycerol-3-phosphate acyltransferase (C16:1) (APG3PAT161)
   Glycerol 3-phosphate + Hexadecanoyl-phosphate (n-C16:1) => 1-hexadec-9-enoyl-sn-glycerol 3-phosphate + H+ + Phosphate  (cytosol)
   Genes: WP_089386218.1

33. 1-hexadec-7-enoyl-sn-glycerol 3-phosphate O-acyltransferase (n-C16:1) (AGPAT161), EC 2.3.1.51
   1-hexadec-9-enoyl-sn-glycerol 3-phosphate + Cis-hexadec-9-enoyl-[acyl-carrier protein] (n-C16:1) => Acyl carrier protein + 1,2-dihexadec-9-enoyl-sn-glycerol 3-phosphate  (cytosol)
   Genes: WP_089387596.1

34. CDP-diacylglycerol synthetase (n-C16:1) (DASYN161), EC 2.7.7.41
   CTP + H+ + 1,2-dihexadec-9-enoyl-sn-glycerol 3-phosphate => CDP-1,2-dihexadec-9-enoylglycerol + Diphosphate  (cytosol)
   Genes: WP_089388595.1

35. Phosphatidylglycerol synthase (n-C16:1) (PGSA161), EC 2.7.8.5
   CDP-1,2-dihexadec-9-enoylglycerol + Glycerol 3-phosphate => CMP + H+ + Phosphatidylglycerophosphate (dihexadec-9-enoyl, n-C16:1)  (cytosol)
   Genes: WP_089386209.1

36. Phosphatidylglycerol phosphate phosphatase (n-C16:1) (PGPP161), EC 3.1.3.27
   H2O + Phosphatidylglycerophosphate (dihexadec-9-enoyl, n-C16:1) => Phosphatidylglycerol (dihexadec-9-enoyl, n-C16:1) + Phosphate  (cytosol)
   Genes: WP_089386508.1

37. Acyl-(acyl carrier protein):phosphate acyltransferase (C18:0) (ACPPAT180)
   H+ + Octadecanoyl-ACP (n-C18:0ACP) + Phosphate => Acyl carrier protein + Octadecanoyl-phosphate (n-C18:0)  (cytosol)
   Genes: WP_089388429.1 or (WP_089387089.1 and WP_089388429.1)

38. Acyl-phosphate:glycerol-3-phosphate acyltransferase (C18:0) (APG3PAT180)
   Glycerol 3-phosphate + Octadecanoyl-phosphate (n-C18:0) => 1-octadecanoyl-sn-glycerol 3-phosphate + H+ + Phosphate  (cytosol)
   Genes: WP_089386218.1

39. 1-octadecanoyl-sn-glycerol 3-phosphate O-acyltransferase (n-C18:0) (AGPAT180), EC 2.3.1.51
   1-octadecanoyl-sn-glycerol 3-phosphate + Octadecanoyl-ACP (n-C18:0ACP) => Acyl carrier protein + 1,2-dioctadecanoyl-sn-glycerol 3-phosphate  (cytosol)
   Genes: WP_089387596.1

40. CDP-diacylglycerol synthetase (n-C18:0) (DASYN180), EC 2.7.7.41
   CTP + H+ + 1,2-dioctadecanoyl-sn-glycerol 3-phosphate => CDP-1,2-dioctadecanoylglycerol + Diphosphate  (cytosol)
   Genes: WP_089388595.1

41. Phosphatidylglycerol synthase (n-C18:0) (PGSA180), EC 2.7.8.5
   CDP-1,2-dioctadecanoylglycerol + Glycerol 3-phosphate => CMP + H+ + Phosphatidylglycerophosphate (dioctadecanoyl, n-C18:0)  (cytosol)
   Genes: WP_089386209.1

42. Phosphatidylglycerol phosphate phosphatase (n-C18:0) (PGPP180), EC 3.1.3.27
   H2O + Phosphatidylglycerophosphate (dioctadecanoyl, n-C18:0) => Phosphatidylglycerol (dioctadecanoyl, n-C18:0) + Phosphate  (cytosol)
   Genes: WP_089386508.1

43. Phosphatidylserine syntase (n-C18:0) (PSSA180), EC 2.7.8.8
   CDP-1,2-dioctadecanoylglycerol + L-Serine => CMP + H+ + Phosphatidylserine (dioctadecanoyl, n-C18:0)  (cytosol)

44. Phosphatidylserine decarboxylase (n-C18:0) (PSD180), EC 4.1.1.65
   H+ + Phosphatidylserine (dioctadecanoyl, n-C18:0) => CO2 + Phosphatidylethanolamine (dioctadecanoyl, n-C18:0)  (cytosol)

45. Acyl-(acyl carrier protein):phosphate acyltransferase (C18:1) (ACPPAT181)
   H+ + Cis-octadec-11-enoyl-[acyl-carrier protein] (n-C18:1) + Phosphate => Acyl carrier protein + Octadecanoyl-phosphate (n-C18:1)  (cytosol)
   Genes: WP_089388429.1 or (WP_089387089.1 and WP_089388429.1)

46. Acyl-phosphate:glycerol-3-phosphate acyltransferase (C18:1) (APG3PAT181)
   Glycerol 3-phosphate + Octadecanoyl-phosphate (n-C18:1) => 1-octadec-11-enoyl-sn-glycerol 3-phosphate + H+ + Phosphate  (cytosol)
   Genes: WP_089386218.1

47. 1-octadec-7-enoyl-sn-glycerol 3-phosphate O-acyltransferase (n-C18:1) (AGPAT181), EC 2.3.1.51
   1-octadec-11-enoyl-sn-glycerol 3-phosphate + Cis-octadec-11-enoyl-[acyl-carrier protein] (n-C18:1) => Acyl carrier protein + 1,2-dioctadec-11-enoyl-sn-glycerol 3-phosphate  (cytosol)
   Genes: WP_089387596.1

48. CDP-diacylglycerol synthetase (n-C18:1) (DASYN181), EC 2.7.7.41
   CTP + H+ + 1,2-dioctadec-11-enoyl-sn-glycerol 3-phosphate => CDP-1,2-dioctadec-11-enoylglycerol + Diphosphate  (cytosol)
   Genes: WP_089388595.1

49. Phosphatidylglycerol synthase (n-C18:1) (PGSA181), EC 2.7.8.5
   CDP-1,2-dioctadec-11-enoylglycerol + Glycerol 3-phosphate => CMP + H+ + Phosphatidylglycerophosphate (dioctadec-11-enoyl, n-C18:1)  (cytosol)
   Genes: WP_089386209.1

50. Phosphatidylglycerol phosphate phosphatase (n-C18:1) (PGPP181), EC 3.1.3.27
   H2O + Phosphatidylglycerophosphate (dioctadec-11-enoyl, n-C18:1) => Phosphatidylglycerol (dioctadec-11-enoyl, n-C18:1) + Phosphate  (cytosol)
   Genes: WP_089386508.1

51. Glycerophosphodiester phosphodiesterase (Glycerophosphoglycerol) (GPDDA4), EC 3.1.4.46
   Glycerophosphoglycerol + H2O => Glycerol + Glycerol 3-phosphate + H+  (cytosol)

52. Glycerol-3-phosphate dehydrogenase (NAD) (G3PD1), EC 1.1.1.94
   Glycerol 3-phosphate + NAD+ <=> Dihydroxyacetone phosphate + H+ + NADH  (cytosol)
   Genes: WP_089386259.1

53. Lysophospholipase L2 (2-acylglycerophosphotidate, n-C14:1) (LPLIPAL2A141), EC 3.1.1.5
   2-tetradec-7-enoyl-sn-glycerol 3-phosphate + H2O => Glycerol 3-phosphate + 2 H+ + Tetradecenoate (n-C14:1)  (cytosol)
   Genes: WP_089388347.1

54. 2-acyl-glycerophospho-ethanolamine acyltransferase (n-C14:1) (2AGPEAT141)
   2-Acyl-sn-glycero-3-phosphoethanolamine (n-C14:1) + ATP + Tetradecenoate (n-C14:1) => AMP + Phosphatidylethanolamine (ditetradec-7-enoyl, n-C14:1) + Diphosphate  (cytosol)

55. Lysophospholipase L2 (2-acylglycerophosphotidate, n-C18:1) (LPLIPAL2A181)
   2-octadec-11-enoyl-sn-glycerol 3-phosphate + H2O => Glycerol 3-phosphate + 2 H+ + Octadecenoate (n-C18:1)  (cytosol)
   Genes: WP_089388347.1

56. 2-acyl-glycerophospho-ethanolamine acyltransferase (n-C18:1) (2AGPEAT181)
   2-Acyl-sn-glycero-3-phosphoethanolamine (n-C18:1) + ATP + Octadecenoate (n-C18:1) => AMP + Phosphatidylethanolamine (dioctadec-11-enoyl, n-C18:1) + Diphosphate  (cytosol)

57. Lysophospholipase L2 (2-acylglycerophosphoethanolamine, n-C16:0) (LPLIPAL2E160), EC 3.1.1.5
   2-Acyl-sn-glycero-3-phosphoethanolamine (n-C16:0) + H2O => Sn-Glycero-3-phosphoethanolamine + H+ + Hexadecanoate (n-C16:0)  (cytosol)
   Genes: WP_089388347.1

58. Glycerophosphodiester phosphodiesterase (Glycerophosphoethanolamine) (GPDDA2), EC 3.1.4.46
   Sn-Glycero-3-phosphoethanolamine + H2O => Ethanolamine + Glycerol 3-phosphate + H+  (cytosol)

59. Phosphatidylglycerol phosphate phosphatase (periplasm, n-C14:0) (PGPP120pp), EC 3.1.3.27
   H2O + Phosphatidylglycerophosphate (didodecanoyl, n-C12:0) => Phosphatidylglycerol (didodecanoyl, n-C12:0) + Phosphate  (periplasm)
   Genes: WP_089386508.1

60. Cardiolipin synthase (periplasmic, n-C12:0) (CLPNS120pp)
   2 Phosphatidylglycerol (didodecanoyl, n-C12:0) <=> Cardiolipin (tetradodecanoyl, n-C12:0) + Glycerol  (periplasm)
   Genes: WP_089387414.1 or WP_089389105.1

61. Cardiolipin hydrolase (periplasm, n-C12:0) (CLPNH120pp)
   Cardiolipin (tetradodecanoyl, n-C12:0) + H2O => H+ + 1,2-didodecanoyl-sn-glycerol 3-phosphate + Phosphatidylglycerol (didodecanoyl, n-C12:0)  (periplasm)

62. Phospholipase A2 (phosphatidate, n-C12:0) (periplasm) (PLIPA2A120pp), EC 3.1.1.4
   H2O + 1,2-didodecanoyl-sn-glycerol 3-phosphate => 1-dodecanoyl-sn-glycerol 3-phosphate + Dodecanoate (n-C12:0) + H+  (periplasm)

63. Lysophospholipase L1 (2-acylglycerophosphotidate, n-C12:0) (periplasm) (LPLIPAL1A120pp), EC 3.1.1.5
   1-dodecanoyl-sn-glycerol 3-phosphate + H2O => Dodecanoate (n-C12:0) + Glycerol 3-phosphate + H+  (periplasm)
   Genes: WP_089386903.1

64. Cardiolipin synthase (periplasmic, n-C14:0) (CLPNS140pp)
   2 Phosphatidylglycerol (ditetradecanoyl, n-C14:0) <=> Cardiolipin (tetratetradecanoyl, n-C14:0) + Glycerol  (periplasm)
   Genes: WP_089387414.1 or WP_089389105.1

65. Cardiolipin hydrolase (periplasm, n-C14:0) (CLPNH140pp)
   Cardiolipin (tetratetradecanoyl, n-C14:0) + H2O => H+ + 1,2-ditetradecanoyl-sn-glycerol 3-phosphate + Phosphatidylglycerol (ditetradecanoyl, n-C14:0)  (periplasm)

66. Phospholipase A2 (phosphatidate, n-C14:0) (periplasm) (PLIPA2A140pp), EC 3.1.1.4
   H2O + 1,2-ditetradecanoyl-sn-glycerol 3-phosphate => 1-tetradecanoyl-sn-glycerol 3-phosphate + H+ + Tetradecanoate (n-C14:0)  (periplasm)

67. Lysophospholipase L1 (2-acylglycerophosphotidate, n-C14:0) (periplasm) (LPLIPAL1A140pp), EC 3.1.1.5
   1-tetradecanoyl-sn-glycerol 3-phosphate + H2O => Glycerol 3-phosphate + H+ + Tetradecanoate (n-C14:0)  (periplasm)
   Genes: WP_089386903.1

68. Phospholipase A2 (phosphatidylglycerol, n-C14:0) (periplasm) (PLIPA2G140pp)
   H2O + Phosphatidylglycerol (ditetradecanoyl, n-C14:0) => 1-Acyl-sn-glycero-3-phosphoglycerol (n-C14:0) + H+ + Tetradecanoate (n-C14:0)  (periplasm)

69. Lysophospholipase L1 (2-acylglycerophosphoglycerol, n-C14:0) (periplasm) (LPLIPAL1G140pp)
   1-Acyl-sn-glycero-3-phosphoglycerol (n-C14:0) + H2O => Glycerophosphoglycerol + H+ + Tetradecanoate (n-C14:0)  (periplasm)
   Genes: WP_089386903.1

70. Cardiolipin synthase (periplasmic, n-C14:1) (CLPNS141pp)
   2 Phosphatidylglycerol (ditetradec-7-enoyl, n-C14:1) <=> Cardiolipin (tetratetradec-7-enoyl, n-C14:1) + Glycerol  (periplasm)
   Genes: WP_089387414.1 or WP_089389105.1

71. Cardiolipin hydrolase (periplasm, n-C14:1) (CLPNH141pp)
   Cardiolipin (tetratetradec-7-enoyl, n-C14:1) + H2O => H+ + 1,2-ditetradec-7-enoyl-sn-glycerol 3-phosphate + Phosphatidylglycerol (ditetradec-7-enoyl, n-C14:1)  (periplasm)

72. Phospholipase A1 (phosphatidate, n-C14:1) (periplasm) (PLIPA1A141pp), EC 3.1.1.32
   H2O + 1,2-ditetradec-7-enoyl-sn-glycerol 3-phosphate => 2-tetradec-7-enoyl-sn-glycerol 3-phosphate + Tetradecenoate (n-C14:1)  (periplasm)

73. Phospholipase A2 (phosphatidate, n-C14:1) (periplasm) (PLIPA2A141pp), EC 3.1.1.4
   H2O + 1,2-ditetradec-7-enoyl-sn-glycerol 3-phosphate => 1-tetradec-7-enoyl-sn-glycerol 3-phosphate + H+ + Tetradecenoate (n-C14:1)  (periplasm)

74. Lysophospholipase L1 (2-acylglycerophosphotidate, n-C14:1) (periplasm) (LPLIPAL1A141pp), EC 3.1.1.5
   1-tetradec-7-enoyl-sn-glycerol 3-phosphate + H2O => Glycerol 3-phosphate + H+ + Tetradecenoate (n-C14:1)  (periplasm)
   Genes: WP_089386903.1

75. Cardiolipin synthase (periplasmic, n-C16:0) (CLPNS160pp)
   2 Phosphatidylglycerol (dihexadecanoyl, n-C16:0) <=> Cardiolipin (tetrahexadecanoyl, n-C16:0) + Glycerol  (periplasm)
   Genes: WP_089387414.1 or WP_089389105.1

76. Cardiolipin hydrolase (periplasm, n-C16:0) (CLPNH160pp)
   Cardiolipin (tetrahexadecanoyl, n-C16:0) + H2O => H+ + 1,2-dihexadecanoyl-sn-glycerol 3-phosphate + Phosphatidylglycerol (dihexadecanoyl, n-C16:0)  (periplasm)

77. Phospholipase A2 (phosphatidate, n-C16:0) (periplasm) (PLIPA2A160pp), EC 3.1.1.4
   H2O + 1,2-dihexadecanoyl-sn-glycerol 3-phosphate => 1-hexadecanoyl-sn-glycerol 3-phosphate + H+ + Hexadecanoate (n-C16:0)  (periplasm)

78. Lysophospholipase L1 (2-acylglycerophosphotidate, n-C16:0) (periplasm) (LPLIPAL1A160pp), EC 3.1.1.5
   1-hexadecanoyl-sn-glycerol 3-phosphate + H2O => Glycerol 3-phosphate + H+ + Hexadecanoate (n-C16:0)  (periplasm)
   Genes: WP_089386903.1

79. Cardiolipin synthase (periplasmic, n-C16:1) (CLPNS161pp)
   2 Phosphatidylglycerol (dihexadec-9-enoyl, n-C16:1) <=> Cardiolipin (tetrahexadec-9-enoyl, n-C16:1) + Glycerol  (periplasm)
   Genes: WP_089387414.1 or WP_089389105.1

80. Cardiolipin hydrolase (periplasm, n-C16:1) (CLPNH161pp)
   Cardiolipin (tetrahexadec-9-enoyl, n-C16:1) + H2O => H+ + 1,2-dihexadec-9-enoyl-sn-glycerol 3-phosphate + Phosphatidylglycerol (dihexadec-9-enoyl, n-C16:1)  (periplasm)

81. Phospholipase A2 (phosphatidate, n-C16:1) (periplasm) (PLIPA2A161pp)
   H2O + 1,2-dihexadec-9-enoyl-sn-glycerol 3-phosphate => 1-hexadec-9-enoyl-sn-glycerol 3-phosphate + H+ + Hexadecenoate (n-C16:1)  (periplasm)

82. Lysophospholipase L1 (2-acylglycerophosphotidate, n-C16:1) (periplasm) (LPLIPAL1A161pp)
   1-hexadec-9-enoyl-sn-glycerol 3-phosphate + H2O => Glycerol 3-phosphate + H+ + Hexadecenoate (n-C16:1)  (periplasm)
   Genes: WP_089386903.1

83. Cardiolipin synthase (periplasmic, n-C18:0) (CLPNS180pp)
   2 Phosphatidylglycerol (dioctadecanoyl, n-C18:0) <=> Cardiolipin (tetraoctadecanoyl, n-C18:0) + Glycerol  (periplasm)
   Genes: WP_089387414.1 or WP_089389105.1

84. Cardiolipin hydrolase (periplasm, n-C18:0) (CLPNH180pp)
   Cardiolipin (tetraoctadecanoyl, n-C18:0) + H2O => H+ + 1,2-dioctadecanoyl-sn-glycerol 3-phosphate + Phosphatidylglycerol (dioctadecanoyl, n-C18:0)  (periplasm)

85. Phospholipase A2 (phosphatidate, n-C18:0) (periplasm) (PLIPA2A180pp), EC 3.1.1.4
   H2O + 1,2-dioctadecanoyl-sn-glycerol 3-phosphate => 1-octadecanoyl-sn-glycerol 3-phosphate + H+ + Octadecanoate (n-C18:0)  (periplasm)

86. Lysophospholipase L1 (2-acylglycerophosphotidate, n-C18:0) (periplasm) (LPLIPAL1A180pp), EC 3.1.1.5
   1-octadecanoyl-sn-glycerol 3-phosphate + H2O => Glycerol 3-phosphate + H+ + Octadecanoate (n-C18:0)  (periplasm)
   Genes: WP_089386903.1

87. Cardiolipin synthase (periplasmic, n-C18:1) (CLPNS181pp)
   2 Phosphatidylglycerol (dioctadec-11-enoyl, n-C18:1) <=> Cardiolipin (tetraoctadec-11-enoyl, n-C18:1) + Glycerol  (periplasm)
   Genes: WP_089387414.1 or WP_089389105.1

88. Cardiolipin hydrolase (periplasm, n-C18:1) (CLPNH181pp)
   Cardiolipin (tetraoctadec-11-enoyl, n-C18:1) + H2O => H+ + 1,2-dioctadec-11-enoyl-sn-glycerol 3-phosphate + Phosphatidylglycerol (dioctadec-11-enoyl, n-C18:1)  (periplasm)

89. Phospholipase A1 (phosphatidate, n-C18:1) (periplasm) (PLIPA1A181pp)
   H2O + 1,2-dioctadec-11-enoyl-sn-glycerol 3-phosphate => 2-octadec-11-enoyl-sn-glycerol 3-phosphate + Octadecenoate (n-C18:1)  (periplasm)

90. Phospholipase A2 (phosphatidate, n-C18:1) (periplasm) (PLIPA2A181pp)
   H2O + 1,2-dioctadec-11-enoyl-sn-glycerol 3-phosphate => 1-octadec-11-enoyl-sn-glycerol 3-phosphate + H+ + Octadecenoate (n-C18:1)  (periplasm)

91. Lysophospholipase L1 (2-acylglycerophosphotidate, n-C18:1) (periplasm) (LPLIPAL1A181pp)
   1-octadec-11-enoyl-sn-glycerol 3-phosphate + H2O => Glycerol 3-phosphate + H+ + Octadecenoate (n-C18:1)  (periplasm)
   Genes: WP_089386903.1

92. Phosphatidylglycerol phosphate phosphatase (periplasm, n-C14:0) (PGPP140pp)
   H2O + Phosphatidylglycerophosphate (ditetradecanoyl, n-C14:0) => Phosphatidylglycerol (ditetradecanoyl, n-C14:0) + Phosphate  (periplasm)
   Genes: WP_089386508.1

93. Phosphatidylglycerol phosphate phosphatase (periplasm, n-C14:1) (PGPP141pp)
   H2O + Phosphatidylglycerophosphate (ditetradec-7-enoyl, n-C14:1) => Phosphatidylglycerol (ditetradec-7-enoyl, n-C14:1) + Phosphate  (periplasm)
   Genes: WP_089386508.1

94. Phosphatidylglycerol phosphate phosphatase (periplasm, n-C16:0) (PGPP160pp), EC 3.1.3.27
   H2O + Phosphatidylglycerophosphate (dihexadecanoyl, n-C16:0) => Phosphatidylglycerol (dihexadecanoyl, n-C16:0) + Phosphate  (periplasm)
   Genes: WP_089386508.1

95. Phosphatidylglycerol phosphate phosphatase (periplasm, n-C16:1) (PGPP161pp), EC 3.1.3.27
   H2O + Phosphatidylglycerophosphate (dihexadec-9-enoyl, n-C16:1) => Phosphatidylglycerol (dihexadec-9-enoyl, n-C16:1) + Phosphate  (periplasm)
   Genes: WP_089386508.1

96. Phosphatidylglycerol phosphate phosphatase (periplasm, n-C18:0) (PGPP180pp), EC 3.1.3.27
   H2O + Phosphatidylglycerophosphate (dioctadecanoyl, n-C18:0) => Phosphatidylglycerol (dioctadecanoyl, n-C18:0) + Phosphate  (periplasm)
   Genes: WP_089386508.1

97. Phosphatidylglycerol phosphate phosphatase (periplasm, n-C18:1) (PGPP181pp), EC 3.1.3.27
   H2O + Phosphatidylglycerophosphate (dioctadec-11-enoyl, n-C18:1) => Phosphatidylglycerol (dioctadec-11-enoyl, n-C18:1) + Phosphate  (periplasm)
   Genes: WP_089386508.1

98. Phospholipase A1 (phosphatidylethanolamine, n-C14:0) (periplasm) (PLIPA1E140pp)
   H2O + Phosphatidylethanolamine (ditetradecanoyl, n-C14:0) => 2-Acyl-sn-glycero-3-phosphoethanolamine (n-C14:0) + H+ + Tetradecanoate (n-C14:0)  (periplasm)

99. Phospholipase A1 (phosphatidylethanolamine, n-C14:1) (periplasm) (PLIPA1E141pp)
   H2O + Phosphatidylethanolamine (ditetradec-7-enoyl, n-C14:1) => 2-Acyl-sn-glycero-3-phosphoethanolamine (n-C14:1) + H+ + Tetradecenoate (n-C14:1)  (periplasm)

100. Phospholipase A1 (phosphatidylethanolamine, n-C16:0) (periplasm) (PLIPA1E160pp), EC 3.1.1.32
   H2O + Phosphatidylethanolamine (dihexadecanoyl, n-C16:0) => 2-Acyl-sn-glycero-3-phosphoethanolamine (n-C16:0) + H+ + Hexadecanoate (n-C16:0)  (periplasm)

101. Phospholipase A1 (phosphatidylethanolamine, n-C16:1) (periplasm) (PLIPA1E161pp)
   H2O + Phosphatidylethanolamine (dihexadec-9enoyl, n-C16:1) => 2-Acyl-sn-glycero-3-phosphoethanolamine (n-C16:1) + H+ + Hexadecenoate (n-C16:1)  (periplasm)

102. Phospholipase A1 (phosphatidylethanolamine, n-C18:1) (periplasm) (PLIPA1E181pp)
   H2O + Phosphatidylethanolamine (dioctadec-11-enoyl, n-C18:1) => 2-Acyl-sn-glycero-3-phosphoethanolamine (n-C18:1) + H+ + Octadecenoate (n-C18:1)  (periplasm)

103. Phospholipase A2 (phosphatidylethanolamine, n-C12:0) (periplasm) (PLIPA2E120pp)
   H2O + Phosphatidylethanolamine (didodecanoyl, n-C12:0) => 1-Acyl-sn-glycero-3-phosphoethanolamine (n-C12:0) + Dodecanoate (n-C12:0) + H+  (periplasm)

104. Lysophospholipase L1 (2-acylglycerophosphoethanolamine, n-C12:0) (periplasm) (LPLIPAL1E120pp)
   1-Acyl-sn-glycero-3-phosphoethanolamine (n-C12:0) + H2O => Dodecanoate (n-C12:0) + Sn-Glycero-3-phosphoethanolamine + H+  (periplasm)
   Genes: WP_089386903.1

105. Phospholipase A2 (phosphatidylethanolamine, n-C18:0) (periplasm) (PLIPA2E180pp)
   H2O + Phosphatidylethanolamine (dioctadecanoyl, n-C18:0) => 1-Acyl-sn-glycero-3-phosphoethanolamine (n-C18:0) + H+ + Octadecanoate (n-C18:0)  (periplasm)

106. Lysophospholipase L1 (2-acylglycerophosphoethanolamine, n-C18:0) (periplasm) (LPLIPAL1E180pp)
   1-Acyl-sn-glycero-3-phosphoethanolamine (n-C18:0) + H2O => Sn-Glycero-3-phosphoethanolamine + H+ + Octadecanoate (n-C18:0)  (periplasm)
   Genes: WP_089386903.1

107. Sulfite reductase (SO3R)
   5 H+ + 3 NADH + Sulfite => 3 H2O + Hydrogen sulfide + 3 NAD+  (cytosol)

Genes: WP_089388429.1, WP_089387089.1, WP_089387596.1, WP_089386218.1, WP_089387414.1, WP_089389105.1, WP_089388595.1, WP_089386259.1, WP_089386903.1, WP_089388347.1, WP_089386508.1, WP_089386209.1